A KEGG organism pathway
Organism: Burkholderia vietnamiensis G4 (Prokaryotes > Bacteria > Betaproteobacteria > Burkholderia)
The steps and any description are KEGG's general ones. This genome's genes are matched to them by orthology.

[Reaction sequence 1]
(1) Betaine => N,N-Dimethylglycine. Betaine + NADH + H+ + Oxygen <=> N,N-Dimethylglycine + NAD+ + Formaldehyde + H2O (R13016, EC 1.14.13.251). Catalysed by glycine betaine monooxygenase A: Bcep1808_3416; glycine betaine monooxygenase B: Bcep1808_3415.
(2) N,N-Dimethylglycine => Sarcosine. N,N-Dimethylglycine + 2 Oxidized ferredoxin + H2O <=> Sarcosine + Formaldehyde + 2 Reduced ferredoxin + 2 H+ (R13028, EC 1.5.7.3). Catalysed by N,N-dimethylglycine/sarcosine dehydrogenase: Bcep1808_3420; N,N-dimethylglycine/sarcosine dehydrogenase ferredoxin subunit: Bcep1808_3419; N,N-dimethylglycine/sarcosine catabolism electron transfer flavoprotein subunit alpha: Bcep1808_3418; N,N-dimethylglycine/sarcosine catabolism electron transfer flavoprotein subunit beta: Bcep1808_3417.
(3) Sarcosine => Glycine. Sarcosine + H2O + Oxygen <=> Glycine + Formaldehyde + Hydrogen peroxide (R00610, EC 1.5.3.1). Catalysed by sarcosine oxidase, subunit alpha: Bcep1808_3457, Bcep1808_7300; sarcosine oxidase, subunit beta: Bcep1808_3459, Bcep1808_7030; sarcosine oxidase, subunit delta: Bcep1808_3458, Bcep1808_7301; sarcosine oxidase, subunit gamma: Bcep1808_7299, Bcep1808_3456. Alternatively: Sarcosine + Tetrahydrofolate + Oxygen <=> Glycine + 5,10-Methylenetetrahydrofolate + Hydrogen peroxide (R12967, EC 1.5.3.24). Catalysed by sarcosine oxidase, subunit alpha: Bcep1808_3457, Bcep1808_7300; sarcosine oxidase, subunit beta: Bcep1808_3459, Bcep1808_7030; sarcosine oxidase, subunit delta: Bcep1808_3458, Bcep1808_7301; sarcosine oxidase, subunit gamma: Bcep1808_7299, Bcep1808_3456. Alternatively: Sarcosine + 2 Oxidized ferredoxin + H2O <=> Glycine + Formaldehyde + 2 Reduced ferredoxin + 2 H+ (R13029, EC 1.5.7.3). Catalysed by N,N-dimethylglycine/sarcosine dehydrogenase: Bcep1808_3420; N,N-dimethylglycine/sarcosine dehydrogenase ferredoxin subunit: Bcep1808_3419; N,N-dimethylglycine/sarcosine catabolism electron transfer flavoprotein subunit alpha: Bcep1808_3418; N,N-dimethylglycine/sarcosine catabolism electron transfer flavoprotein subunit beta: Bcep1808_3417.
(4) Glycine <=> L-Serine. 5,10-Methylenetetrahydrofolate + Glycine + H2O <=> Tetrahydrofolate + L-Serine (R00945, EC 2.1.2.1). Catalysed by glycine hydroxymethyltransferase: Bcep1808_7032, Bcep1808_3948, Bcep1808_3423, Bcep1808_0738.
(5) L-Serine => Pyruvate. L-Serine <=> Pyruvate + Ammonia (R00220, EC 4.3.1.17, 4.3.1.19). Catalysed by L-serine dehydratase: Bcep1808_0147, Bcep1808_7031, Bcep1808_3460; threonine dehydratase: Bcep1808_5464, Bcep1808_2842, Bcep1808_5153, Bcep1808_1873; L-serine/L-threonine ammonia-lyase: Bcep1808_1213.

[Reaction sequence 2]
(1) L-Aspartate => 4-Phospho-L-aspartate. ATP + L-Aspartate <=> ADP + 4-Phospho-L-aspartate (R00480, EC 2.7.2.4). Catalysed by aspartate kinase: Bcep1808_1976.
(2) 4-Phospho-L-aspartate => L-Aspartate 4-semialdehyde. L-Aspartate 4-semialdehyde + Orthophosphate + NADP+ <=> 4-Phospho-L-aspartate + NADPH + H+ (R02291, EC 1.2.1.11). Catalysed by aspartate-semialdehyde dehydrogenase: Bcep1808_4458.
(3) L-Aspartate 4-semialdehyde <=> L-Homoserine. L-Homoserine + NAD+ <=> L-Aspartate 4-semialdehyde + NADH + H+ (R01773, EC 1.1.1.3). Catalysed by homoserine dehydrogenase: Bcep1808_1781. Alternatively: L-Homoserine + NADP+ <=> L-Aspartate 4-semialdehyde + NADPH + H+ (R01775, EC 1.1.1.3). Catalysed by homoserine dehydrogenase: Bcep1808_1781.
(4) L-Homoserine => O-Phospho-L-homoserine. ATP + L-Homoserine <=> ADP + O-Phospho-L-homoserine (R01771, EC 2.7.1.39). Catalysed by homoserine kinase type II: Bcep1808_4243.
(5) O-Phospho-L-homoserine => L-Threonine. O-Phospho-L-homoserine + H2O <=> L-Threonine + Orthophosphate (R01466, EC 4.2.3.1). Catalysed by threonine synthase: Bcep1808_1780.

[Reaction sequence 3]
(1) Ectoine => N(alpha)-Acetyl-L-2,4-diaminobutyrate. Ectoine + H2O <=> N(alpha)-Acetyl-L-2,4-diaminobutyrate (R09800, EC 3.5.4.44). Catalysed by ectoine hydrolase: Bcep1808_5462.
(2) N(alpha)-Acetyl-L-2,4-diaminobutyrate => L-2,4-Diaminobutanoate. N(alpha)-Acetyl-L-2,4-diaminobutyrate + H2O <=> L-2,4-Diaminobutanoate + Acetate (R09801, EC 3.5.1.125). Catalysed by N2-acetyl-L-2,4-diaminobutanoate deacetylase: Bcep1808_5461.
(3) L-2,4-Diaminobutanoate => L-Aspartate 4-semialdehyde. L-Glutamate + L-Aspartate 4-semialdehyde <=> 2-Oxoglutarate + L-2,4-Diaminobutanoate (R06977, EC 2.6.1.76). Catalysed by L-2,4-diaminobutyrate transaminase: Bcep1808_5458.
(4) L-Aspartate 4-semialdehyde => L-Aspartate. L-Aspartate 4-semialdehyde + NAD+ + H2O <=> L-Aspartate + NADH + H+ (R09805, EC 1.2.1.-). Catalysed by aspartate-semialdehyde dehydrogenase: Bcep1808_5459.

[Reaction sequence 4]
(1) 3-Phospho-D-glycerate <=> 3-Phosphonooxypyruvate. 3-Phospho-D-glycerate + NAD+ <=> 3-Phosphonooxypyruvate + NADH + H+ (R01513, EC 1.1.1.95). Catalysed by D-3-phosphoglycerate dehydrogenase / 2-oxoglutarate reductase: Bcep1808_3291.
(2) 3-Phosphonooxypyruvate <=> O-Phospho-L-serine. O-Phospho-L-serine + 2-Oxoglutarate <=> 3-Phosphonooxypyruvate + L-Glutamate (R04173, EC 2.6.1.52). Catalysed by phosphoserine aminotransferase: Bcep1808_0963.
(3) O-Phospho-L-serine => L-Serine. O-Phospho-L-serine + H2O <=> L-Serine + Orthophosphate (R00582, EC 3.1.3.3). Catalysed by phosphoserine phosphatase: Bcep1808_1709.

[Reaction sequence 5]
(1) Choline => Betaine aldehyde. Choline + Acceptor <=> Betaine aldehyde + Reduced acceptor (R01025, EC 1.1.99.1). Catalysed by choline dehydrogenase: Bcep1808_3431.
(2) Betaine aldehyde => Betaine. Betaine aldehyde + NAD+ + H2O <=> Betaine + NADH + 2 H+ (R02565, EC 1.2.1.8). Catalysed by betaine-aldehyde dehydrogenase: Bcep1808_4306, Bcep1808_3430. Alternatively: Betaine aldehyde + NADP+ + H2O <=> Betaine + NADPH + 2 H+ (R02566, EC 1.2.1.8). Catalysed by betaine-aldehyde dehydrogenase: Bcep1808_4306, Bcep1808_3430.

[Reaction sequence 6]
(1) Glycine + Lipoylprotein <=> [Protein]-S8-aminomethyldihydrolipoyllysine + CO2 (R03425, EC 1.4.4.2). Catalysed by glycine cleavage system P protein (glycine dehydrogenase): Bcep1808_0149.
(2) [Protein]-S8-aminomethyldihydrolipoyllysine + Tetrahydrofolate <=> Dihydrolipoylprotein + 5,10-Methylenetetrahydrofolate + Ammonia (R04125, EC 2.1.2.10). Catalysed by glycine cleavage system T protein (aminomethyltransferase): Bcep1808_0151.
(3) Dihydrolipoylprotein => Lipoylprotein. Dihydrolipoylprotein + NAD+ <=> Lipoylprotein + NADH + H+ (R03815, EC 1.8.1.4). Catalysed by dihydrolipoyl dehydrogenase: Bcep1808_1476, Bcep1808_2215, Bcep1808_5423.
(4) From the substrate of step 2: Glycine + Tetrahydrofolate => Ammonia + 5,10-Methylenetetrahydrofolate. Glycine + Tetrahydrofolate + NAD+ <=> 5,10-Methylenetetrahydrofolate + Ammonia + CO2 + NADH + H+ (R01221, EC 1.4.1.27). Catalysed by glycine cleavage system P protein (glycine dehydrogenase): Bcep1808_0149; dihydrolipoyl dehydrogenase: Bcep1808_1476, Bcep1808_2215, Bcep1808_5423; glycine cleavage system T protein (aminomethyltransferase): Bcep1808_0151; glycine cleavage system H protein: Bcep1808_0150.

[Further reactions]
5-Hydroxyectoine <=> (2S,3S)-2-Acetamido-3-hydroxy-4-aminobutyrate. 5-Hydroxyectoine + H2O <=> (2S,3S)-2-Acetamido-3-hydroxy-4-aminobutyrate (R13638, EC 3.5.4.44). Catalysed by ectoine hydrolase: Bcep1808_5462.
(2S,3S)-2-Acetamido-3-hydroxy-4-aminobutyrate => 4-Amino-L-allothreonine. (2S,3S)-2-Acetamido-3-hydroxy-4-aminobutyrate + H2O <=> 4-Amino-L-allothreonine + Acetate (R13639, EC 3.5.1.125). Catalysed by N2-acetyl-L-2,4-diaminobutanoate deacetylase: Bcep1808_5461.
L-Threonine <=> Glycine. L-Threonine <=> Glycine + Acetaldehyde (R00751, EC 4.1.2.48). Catalysed by threonine aldolase: Bcep1808_3651.
Glycine <=> L-2-Amino-3-oxobutanoic acid. Acetyl-CoA + Glycine <=> CoA + L-2-Amino-3-oxobutanoic acid (R00371, EC 2.3.1.29). Catalysed by glycine C-acetyltransferase: Bcep1808_3788.
Creatine => Sarcosine. Creatine + H2O <=> Sarcosine + Urea (R01566, EC 3.5.3.3). Catalysed by creatinase: Bcep1808_7033.
Glycine <=> L-Allothreonine. L-Allothreonine <=> Glycine + Acetaldehyde (R06171, EC 4.1.2.48). Catalysed by threonine aldolase: Bcep1808_3651.
L-Allothreonine => L-2-Amino-3-oxobutanoic acid. L-Allothreonine + NADP+ <=> L-2-Amino-3-oxobutanoic acid + NADPH + H+ (R10851, EC 1.1.1.381). Catalysed by 3-hydroxy acid dehydrogenase / malonic semialdehyde reductase: Bcep1808_0737.
L-Threonine => 2-Oxobutanoate. L-Threonine <=> 2-Oxobutanoate + Ammonia (R00996, EC 4.3.1.19). Catalysed by threonine dehydratase: Bcep1808_5464, Bcep1808_2842, Bcep1808_5153, Bcep1808_1873; L-serine/L-threonine ammonia-lyase: Bcep1808_1213.
L-Threonine => L-2-Amino-3-oxobutanoic acid. L-Threonine + NAD+ <=> L-2-Amino-3-oxobutanoic acid + NADH + H+ (R01465, EC 1.1.1.103). Catalysed by threonine 3-dehydrogenase: Bcep1808_3787.
L-Serine <=> D-Serine (R00589, EC 5.1.1.10). Catalysed by amino-acid racemase: Bcep1808_2223.
D-Serine <=> Pyruvate. D-Serine <=> Pyruvate + Ammonia (R00221, EC 4.3.1.18). Catalysed by D-serine dehydratase: Bcep1808_3327, Bcep1808_2847.
L-Serine => Phosphatidylserine. CDP-diacylglycerol + L-Serine <=> CMP + Phosphatidylserine (R01800, EC 2.7.8.8). Catalysed by CDP-diacylglycerol---serine O-phosphatidyltransferase: Bcep1808_2345.
L-Serine => L-Tryptophan. L-Serine + Indoleglycerol phosphate <=> L-Tryptophan + D-Glyceraldehyde 3-phosphate + H2O (R02722, EC 4.2.1.20). Catalysed by tryptophan synthase alpha chain: Bcep1808_4464; tryptophan synthase beta chain: Bcep1808_4462.
D-Glycerate <=> Hydroxypyruvate. D-Glycerate + NAD+ <=> Hydroxypyruvate + NADH + H+ (R01388, EC 1.1.1.81). Catalysed by glyoxylate/hydroxypyruvate/2-ketogluconate reductase: Bcep1808_1675, Bcep1808_1023; glyoxylate/hydroxypyruvate reductase: Bcep1808_6428, Bcep1808_3047.
D-Glycerate <=> Hydroxypyruvate. D-Glycerate + NADP+ <=> Hydroxypyruvate + NADPH + H+ (R01392, EC 1.1.1.79, 1.1.1.81). Catalysed by glyoxylate/hydroxypyruvate/2-ketogluconate reductase: Bcep1808_1675, Bcep1808_1023; glyoxylate/hydroxypyruvate reductase: Bcep1808_6428, Bcep1808_3047.
D-Glycerate => 2-Phospho-D-glycerate. D-Glycerate + ATP <=> 2-Phospho-D-glycerate + ADP (R08572, EC 2.7.1.165). Catalysed by glycerate 2-kinase: Bcep1808_1857.
2-Phospho-D-glycerate <=> 3-Phospho-D-glycerate (R01518, EC 5.4.2.11). Catalysed by 2,3-bisphosphoglycerate-dependent phosphoglycerate mutase: Bcep1808_2957; 2,3-bisphosphoglycerate-dependent phosphoglycerate mutase: Bcep1808_0651.

This pathway is Glycine, serine and threonine metabolism - Burkholderia vietnamiensis G4.
KEGG pathway bvi00260
Class: Metabolism > Amino acid metabolism

[Modules complete in this genome]
Serine biosynthesis, glycerate-3P => serine (M00020)
Threonine biosynthesis, aspartate => homoserine => threonine (M00018)
Betaine biosynthesis, choline => betaine (M00555)
Glycine cleavage system (M00621)
Betaine degradation, bacteria, betaine => pyruvate (M00975)
Ectoine degradation, ectoine => aspartate (M00919)
